Organism: Flavobacterium cheongpyeongense. Proteins placed by automatic annotation (unreviewed entries).

Sub-pathway: phosphatidylethanolamine from CDP-diacylglycerol
Step 2 of 2: phosphatidylserine decarboxylase (EC 4.1.1.65). Genes: psd (DMB65_08180, A0A2V4BUF1)
  a 1,2-diacyl-sn-glycero-3-phospho-L-serine + H(+) = a 1,2-diacyl-sn-glycero-3-phosphoethanolamine + CO2 [RHEA:20828]

Pathway: phosphatidylethanolamine biosynthesis (phospholipid metabolism) in Flavobacterium cheongpyeongense.
